A KEGG organism pathway
Organism: Rattus norvegicus (rat) (Eukaryotes > Animals > Mammals > Rodents)
Projected from a reference pathway through KEGG orthologs, so not all of it need apply to this organism.

Reaction sequence 1
(1) Ammonia => Carbamoyl phosphate. 2 ATP + Ammonia + CO2 + H2O <=> 2 ADP + Orthophosphate + Carbamoyl phosphate (R00149, EC 6.3.4.16). Catalysed by carbamoyl-phosphate synthase (ammonia): Cps1 (497840).
(2) Carbamoyl phosphate + L-Ornithine => L-Citrulline. Carbamoyl phosphate + L-Ornithine <=> Orthophosphate + L-Citrulline (R01398, EC 2.1.3.3). Catalysed by ornithine carbamoyltransferase: Otc (25611).
(3) L-Citrulline + L-Aspartate => N-(L-Arginino)succinate. ATP + L-Citrulline + L-Aspartate <=> AMP + Diphosphate + N-(L-Arginino)succinate (R01954, EC 6.3.4.5). Catalysed by argininosuccinate synthase: Ass1 (25698).
(4) N-(L-Arginino)succinate => L-Arginine + Fumarate. N-(L-Arginino)succinate <=> Fumarate + L-Arginine (R01086, EC 4.3.2.1). Catalysed by argininosuccinate lyase: Asl (59085).
(5) L-Arginine => L-Ornithine + Urea. L-Arginine + H2O <=> L-Ornithine + Urea (R00551, EC 3.5.3.1). Catalysed by arginase: Arg2 (29215), Arg1 (29221).

Further reactions
L-Glutamate => N-Acetyl-L-glutamate. Acetyl-CoA + L-Glutamate <=> CoA + N-Acetyl-L-glutamate (R00259, EC 2.3.1.1). Catalysed by N-acetylglutamate synthase: Nags (303563).
Ammonia => L-Glutamine. ATP + L-Glutamate + Ammonia <=> ADP + Orthophosphate + L-Glutamine (R00253, EC 6.3.1.2). Catalysed by glutamine synthetase: Glul (24957).
N-Acetylornithine => L-Ornithine. N-Acetylornithine + H2O <=> Acetate + L-Ornithine (R00669, EC 3.5.1.14). Catalysed by aminoacylase: Acy1 (300981).
L-Glutamate <=> Ammonia. L-Glutamate + NAD+ + H2O <=> 2-Oxoglutarate + Ammonia + NADH + H+ (R00243, EC 1.4.1.3). Catalysed by glutamate dehydrogenase (NAD(P)+): Glud1 (24399).
L-Glutamate <=> Ammonia. L-Glutamate + NADP+ + H2O <=> 2-Oxoglutarate + Ammonia + NADPH + H+ (R00248, EC 1.4.1.3). Catalysed by glutamate dehydrogenase (NAD(P)+): Glud1.
L-Arginine <=> L-Citrulline. 2 L-Arginine + 4 Oxygen + 3 NADPH + 3 H+ <=> 2 Nitric oxide + 2 L-Citrulline + 3 NADP+ + 4 H2O (R00557, EC 1.14.13.39). Catalysed by nitric-oxide synthase, brain: Nos1 (24598); nitric-oxide synthase, inducible: Nos2 (24599); nitric-oxide synthase, endothelial: Nos3 (24600).
L-Glutamine => Ammonia. L-Glutamine + H2O <=> L-Glutamate + Ammonia (R00256, EC 3.5.1.2). Catalysed by glutaminase: Gls (24398), Gls2 (192268).
2-Oxoglutarate => L-Glutamate. L-Alanine + 2-Oxoglutarate <=> Pyruvate + L-Glutamate (R00258, EC 2.6.1.2). Catalysed by alanine transaminase: Gpt (81670), Gpt2 (307759).
2-Oxoglutarate => L-Glutamate. L-Aspartate + 2-Oxoglutarate <=> Oxaloacetate + L-Glutamate (R00355, EC 2.6.1.1). Catalysed by aspartate aminotransferase, cytoplasmic: Got1 (24401); aspartate aminotransferase, mitochondrial: Got2 (25721).

Compounds on the reference map, across all species
CO2; Ammonia; L-Glutamate; 2-Oxoglutarate; L-Aspartate; L-Arginine; L-Glutamine; L-Ornithine; Urea; Fumarate; Carbamoyl phosphate; HCO3-; L-Citrulline; N-Acetylornithine; N-Acetyl-L-glutamate; Urea-1-carboxylate; N-Acetyl-L-glutamate 5-semialdehyde; N-(L-Arginino)succinate; N-Acetyl-L-glutamate 5-phosphate; N-Acetyl-L-citrulline; LysW-L-glutamate; LysW-L-glutamyl 5-phosphate; LysW-L-glutamate 5-semialdehyde; LysW-L-ornithine

This pathway is Arginine biosynthesis - Rattus norvegicus (rat).
KEGG pathway rno00220
Class: Metabolism > Amino acid metabolism

Modules complete in this genome
Urea cycle (M00029)
Arginine biosynthesis, ornithine => arginine (M00844)

Related pathways
Citrate cycle (TCA cycle); Pyrimidine metabolism; Alanine, aspartate and glutamate metabolism; Arginine and proline metabolism; D-Amino acid metabolism; Nitrogen metabolism
